Organism: Brassica oleracea
Source: PlantRegMap
Method: promoter motif matches that lie in conserved elements or pass the FunTFBS conservation filter

Targets with a functional binding site (FunTFBS) (79):
LOC106292695, LOC106293371, LOC106294552, LOC106295542, LOC106296482, LOC106296529, LOC106298600, LOC106298890, LOC106298900, LOC106299350, LOC106299352, LOC106300359, LOC106302121, LOC106302248, LOC106302249, LOC106302310, LOC106302342, LOC106302611, LOC106303281, LOC106303580, LOC106303772, LOC106303934, LOC106303941, LOC106305334, LOC106305904,
LOC106306165, LOC106306484, LOC106307325, LOC106307488, LOC106309788, LOC106310120, LOC106310873, LOC106310985, LOC106311280, LOC106311498, LOC106311888, LOC106312354, LOC106314389, LOC106316019, LOC106316046, LOC106316417, LOC106317215, LOC106317695, LOC106317715, LOC106318248, LOC106319349, LOC106319652, LOC106320189, LOC106322602, LOC106322704,
LOC106323715, LOC106324166, LOC106325683, LOC106326753, LOC106327909, LOC106328023, LOC106328070, LOC106328182, LOC106328728, LOC106328814, LOC106329064, LOC106331360, LOC106332750, LOC106334403, LOC106334877, LOC106334950, LOC106335073, LOC106335501, LOC106337686, LOC106337718, LOC106338433, LOC106340527, LOC106341786, LOC106342161, LOC106342955,
LOC106343702, LOC106344390, LOC106345138, rps4

Targets with a motif in a conserved element (276):
cox1 LOC106292317 LOC106292620 LOC106293238 LOC106293308 LOC106293623 LOC106293655 LOC106293919 LOC106294049 LOC106294607 LOC106294742 LOC106295381 LOC106295382 LOC106295423 LOC106295434 LOC106295730 LOC106296039 LOC106296078 LOC106296201 LOC106296220 LOC106296389 LOC106296526 LOC106296788 LOC106296843 LOC106296952
LOC106297024 LOC106297377 LOC106298160 LOC106298254 LOC106298271 LOC106298382 LOC106298486 LOC106298697 LOC106298930 LOC106299277 LOC106299296 LOC106299474 LOC106299769 LOC106299773 LOC106299969 LOC106300193 LOC106300211 LOC106300254 LOC106300288 LOC106300526 LOC106300885 LOC106300974 LOC106301069 LOC106301108 LOC106301281
LOC106301289 LOC106301478 LOC106301510 LOC106301596 LOC106301848 LOC106302200 LOC106303396 LOC106303467 LOC106303503 LOC106303621 LOC106303871 LOC106304080 LOC106304221 LOC106304411 LOC106304501 LOC106304525 LOC106304675 LOC106304677 LOC106304860 LOC106304875 LOC106304976 LOC106305708 LOC106305822 LOC106306119 LOC106306279
LOC106306324 LOC106306390 LOC106306510 LOC106306513 LOC106306775 LOC106307041 LOC106307042 LOC106307071 LOC106307204 LOC106307467 LOC106307668 LOC106307706 LOC106307742 LOC106307905 LOC106308736 LOC106308896 LOC106309664 LOC106309692 LOC106309983 LOC106310017 LOC106310109 LOC106310130 LOC106310177 LOC106310221 LOC106310283
LOC106310665 LOC106310838 LOC106310969 LOC106310981 LOC106311149 LOC106311519 LOC106311621 LOC106311643 LOC106311986 LOC106312017 LOC106312036 LOC106312056 LOC106312272 LOC106312277 LOC106312416 LOC106312644 LOC106312661 LOC106312855 LOC106314064 LOC106314080 LOC106314285 LOC106314478 LOC106314697 LOC106315181 LOC106315626
LOC106315708 LOC106315869 LOC106315980 LOC106316236 LOC106316243 LOC106316256 LOC106316536 LOC106316608 LOC106316611 LOC106317014 LOC106317202 LOC106317271 LOC106317308 LOC106317339 LOC106317361 LOC106317775 LOC106317845 LOC106318075 LOC106318106 LOC106318112 LOC106318364 LOC106318548 LOC106318686 LOC106318723 LOC106318908
LOC106319101 LOC106319369 LOC106319404 LOC106319771 LOC106319985 LOC106320151 LOC106320865 LOC106321107 LOC106321231 LOC106321351 LOC106321728 LOC106321975 LOC106322337 LOC106322605 LOC106322631 LOC106322635 LOC106322676 LOC106322899 LOC106323555 LOC106323915 LOC106323939 LOC106324086 LOC106324441 LOC106324719 LOC106324775
LOC106324782 LOC106324837 LOC106324865 LOC106325101 LOC106325142 LOC106325257 LOC106325456 LOC106325458 LOC106325689 LOC106325976 LOC106326031 LOC106326425 LOC106326518 LOC106327077 LOC106327127 LOC106327335 LOC106327384 LOC106327786 LOC106328003 LOC106328290 LOC106328387 LOC106328721 LOC106328747 LOC106328770 LOC106328865
LOC106328939 LOC106329366 LOC106329595 LOC106330189 LOC106331306 LOC106331443 LOC106331531 LOC106331575 LOC106331594 LOC106331608 LOC106331997 LOC106332021 LOC106332043 LOC106332110 LOC106332561 LOC106332719 LOC106332802 LOC106332931 LOC106333008 LOC106333109 LOC106333189 LOC106333335 LOC106333396 LOC106333707 LOC106334356
LOC106334550 LOC106334939 LOC106335098 LOC106335388 LOC106335391 LOC106335550 LOC106335806 LOC106335932 LOC106335958 LOC106336006 LOC106336494 LOC106336657 LOC106336759 LOC106336971 LOC106337073 LOC106337203 LOC106337265 LOC106337335 LOC106337579 LOC106339269 LOC106339463 LOC106339489 LOC106339503 LOC106339553 LOC106339715
LOC106340310 LOC106340483 LOC106340580 LOC106340600 LOC106340604 LOC106340798 LOC106341400 LOC106341550 LOC106341673 LOC106341831 LOC106341939 LOC106342483 LOC106342734 LOC106342872 LOC106343310 LOC106343382 LOC106343554 LOC106343907 LOC106343982 LOC106344127 orf311 rpl2 TRNAD-GUC TRNAM-CAU TRNAR-CCU
TRNAW-CCA

Regulon: LOC106307184 targets
Product: protein indeterminate-domain 2
